Photosynthesis > photophosphorylation > photosystem II > photosynthetic acclimation > non-photochemical quenching (NPQ) > qH-type antenna quenching > NPQ-regulatory lipocalin (LCNP)
Daucus carota, MapMan bin assignment (PLAZA 5.0)

Identifier: 1.1.1.5.3.2.1
Parent bin: Photosynthesis > photophosphorylation > photosystem II > photosynthetic acclimation > non-photochemical quenching (NPQ) > qH-type antenna quenching

Genes assigned to this bin (1):
- DCAR_022551
